Pathway: Sulfur relay system - Limulus polyphemus (Atlantic horseshoe crab)
KEGG pathway lpol04122
Organism: Limulus polyphemus (Atlantic horseshoe crab) (Eukaryotes > Animals > other Arthropods > Chelicerates)
Genes are placed on KEGG's reference pathway by orthology. The organism may not use every step.
Class: Genetic Information Processing > Folding, sorting and degradation

Interactions and regulation (reference wiring, genes placed by orthology):
* Nfs1 activates Uba4.
* Urm1 activates Uba4.
* Mocs2B binds Uba4 and Mocs2A.

Genes:
* Nfs1 (106467950): cysteine desulfurase, mitochondrial-like [K04487; EC 2.8.1.7]
* Urm1 (106477842): ubiquitin-related modifier 1-like [K12161]
* Uba4 (106460580): adenylyltransferase and sulfurtransferase MOCS3-like isoform X1 [K11996; EC 2.7.7.80, 2.8.1.11]
* Ctu1 (106469157): cytoplasmic tRNA 2-thiolation protein 1-like [K14168; EC 2.7.7.-]
* Mocs2A (111089006): molybdopterin synthase sulfur carrier subunit-like [K21232]
* Mocs2B (106471979): molybdopterin synthase catalytic subunit-like [K03635; EC 2.8.1.12]
